A KEGG organism pathway
Organism: Clostridium tyrobutyricum (Prokaryotes > Bacteria > Clostridia > Clostridium)
Projected from a reference pathway through KEGG orthologs, so not all of it need apply to this organism.

## Interactions and regulation (reference wiring, genes placed by orthology)
- cheA activates cheY/CTK_C14150 [cheY] and cheB by phosphorylation.
- cheB activates and inhibits CTK_C17520 [mcp] group (CTK_C17520 [mcp], CTK_C27980 [mcp], CTK_C20470 [mcp], CTK_C12950 [mcp], CTK_C13230 [mcp], CTK_C13560 [mcp], CTK_C21860 [mcp], CTK_C05810 [mcp], CTK_C06050 [mcp], CTK_C06150 [mcp]) by demethylation.
- CTK_C17520 [mcp] group activates the complex of cheW + cheA.
- cheY/CTK_C14150 [cheY] acts indirectly on the complex of fliY + fliM + fliG.
- cheY/CTK_C14150 [cheY] dissociates from cheC/CTK_C14160 [cheC].
- cheC/CTK_C14160 [cheC] binds cheD.
- cheD activates CTK_C17520 [mcp] group.
- The complex of fliY + fliM + fliG acts indirectly on the complex of motA + motB.
- cheR activates and inhibits CTK_C17520 [mcp] group by methylation.
- fliY inhibits cheY/CTK_C14150 [cheY] by dephosphorylation.

## Genes
- CTK_C17520: methyl-accepting chemotaxis protein signaling domain protein [K03406]
- CTK_C27980: methyl-accepting chemotaxis protein [K03406]
- CTK_C20470: membrane associated chemotaxis sensory transducer [K03406]
- CTK_C12950: methyl-accepting chemotaxis-like protein [K03406]
- CTK_C13230: methyl-accepting chemotaxis sensory transducer [K03406]
- CTK_C13560: hypothetical protein [K03406]
- CTK_C21860: methyl-accepting chemotaxis protein signaling domain protein [K03406]
- CTK_C05810: methyl-accepting chemotaxis protein [K03406]
- CTK_C06050: membrane associated chemotaxis sensory transducer [K03406]
- CTK_C06150: methyl-accepting chemotaxis protein [K03406]
- cheA (CTK_C21560): chemotaxis histidine kinase [K03407; EC 2.7.13.3]
- cheW (CTK_C21530): chemotaxis signal transduction protein CheW [K03408]
- cheW (CTK_C21600): chemotaxis signal transduction protein CheW [K03408]
- CTK_C14150: chemotaxis response regulator containing a CheY-like receiver domain and a methylesterase domain [K03413]
- cheY (CTK_C21540): chemotaxis signal receiving protein CheY [K03413]
- CTK_C14160: chemotaxis protein CheC, inhibitor of MCP methylation [K03410]
- cheC (CTK_C21550): chemotaxis protein CheC [K03410]
- cheB (CTK_C21580): methylesterase CheB/methylase CheR [K03412; EC 3.1.1.61, 3.5.1.44]
- cheD (CTK_C21590): chemoreceptor glutamine deamidase CheD [K03411; EC 3.5.1.44]
- cheR (CTK_C21570): chemotaxis protein methyltransferase [K00575; EC 2.1.1.80]
- fliG (CTK_C20310): flagellar motor switch protein FliG [K02410]
- fliM (CTK_C21520): flagellar switch protein FliM [K02416]
- fliY (CTK_C21510): flagellar motor switch protein [K02417]
- motA (CTK_C00590): flagellar motor protein MotA [K02556]
- motB (CTK_C00600): flagellar motor protein MotB [K02557]

The pathway described above: Bacterial chemotaxis - Clostridium tyrobutyricum
KEGG pathway ctyk02030
Class: Cellular Processes > Cell motility
